Pathway: Sphingolipid metabolism - Tropicibacter oceani
KEGG pathway try00600
Organism: Tropicibacter oceani (Prokaryotes > Bacteria > Alphaproteobacteria > Tropicibacter)
Genes are placed on KEGG's reference pathway by orthology. The organism may not use every step.
Class: Metabolism > Lipid metabolism

## Reactions
  Digalactosylceramide => Galactosylceramide. Digalactosylceramide + H2O <=> Galactosylceramide + D-Galactose (R04019, EC 3.2.1.22). Catalysed by alpha-galactosidase: QF118_08795.
  alpha-D-Galactosyl-(1->4)-beta-D-galactosyl-(1->4)-beta-D-glucosyl-(1<->1)-ceramide => Lactosylceramide. alpha-D-Galactosyl-(1->4)-beta-D-galactosyl-(1->4)-beta-D-glucosyl-(1<->1)-ceramide + H2O <=> D-Galactose + Lactosylceramide (R03618, EC 3.2.1.22). Catalysed by alpha-galactosidase: QF118_08795.
